EMBL GEMs Desulfovibrio brasiliensis JCM 12178: Exchange and demand reactions
Organism: Desulfovibrio brasiliensis JCM 12178
134 reactions.

Boundary reactions, extracellular space, both ways: D-Glucose; H2O; Meso-2,6-Diaminoheptanedioate; H+; 2-Phosphoglycolate; L-Leucine; 3-Methylbutanoic acid; L-alanine-D-glutamate-meso-2,6-diaminoheptanedioate; L-Alanine; Chloride; 6-Phospho-D-gluconate; L-Arabinose; 4-Aminobutanoate; Acetaldehyde; Acetate; Choline; Phosphate; Adenosine; Ammonium; L-Malate; D-Alanyl-D-alanine; D-Alanine; L-Glutamine; Glycine; L-Arginine; N-Acetyl-D-glucosamine(anhydrous)N-Acetylmuramic acid; D Arabinose; Fe3+; L-Lysine; Ornithine; Potassium; L-Proline; Methanol; Butanesulfonate; Butyrate (n-C4:0); Benzoate; Calcium; Cellulose (n=4 repeating units); Chorismate; Citrate; Magnesium; Mn2+; Co2+; Zinc; Succinate; Formate; CO2; Cytosine; Cu2+; O2; L-Glutamate; Cytidine; Diacetyl; Deoxyadenosine; Decanoate (n-C10:0); Deoxycytidine; Dihydroxyacetone; D-Serine; Deoxyuridine; Celluose (n=500 repeating units, beta-1,4 glc); D-Galacturonate; Hexadecanoate (n-C16:0); Hexadecenoate (n-C16:1); Octadecanoate (n-C18:0); Octadecenoate (n-C18:1); Tetradecanoate (n-C14:0); Ethanolamine; Ethanol; H2; Fe2+; Enterochelin; Fe-enterobactin; D-Fructose; Sn-Glycero-3-phosphoethanolamine; D-Galactose; D-Gluconate; D-Glucuronate; Beta-1,3/1,4-glucan (Barley, n=1500, Glc beta1->3,4 Glc); Beta-1,3/1,4-glucan (Barley, n=6, Glc beta1->3,4 Glc); Beta-1,3/1,4-glucan (Barley, n=4, Glc beta1->3,4 Glc); Glycerol 3-phosphate; D-Glyceraldehyde; Glycine betaine; Glycerol; 4-Amino-4-deoxy-L-arabinose modified core oligosaccharide lipid A (G. metallireducens, variant 1); Guanine; Hydrogen sulfide; 4-Hydroxyphenylacetate; Hypoxanthine; Isocitrate; Indole 3 acetaldehyde; L-Isoleucine; Myo-Inositol; KDO(2)-lipid IV(A); KDO(2)-lipid (A); L-Lactate; L-Methionine; Molybdate; Undecaprenyl-diphospho-N-acetylmuramoyl-(N-acetylglucosamine)-L-ala-D-glu-meso-2,6-diaminopimeloyl-D-ala-D-ala; NMN; Nitrite; Nitrate; Nitric oxide; Uridine; Undecaprenyl diphosphate galactose-rhamnose-mannose-abequose-acetyl; Octanoate (n-C8:0); Orotate; Phenylacetic acid; Propionate (n-C3:0); 1-Propanol; Putrescine; Pyruvate; Sulfate; Urate; L-Tryptophan; L-Tyrosine; L-Valine; Spermidine; Urea; D-Ribose; Salmochelin-S4-Fe-III; Salmochelin-S4; Sulfite; Sulfur; Thymidine; Toluene; Thiosulfate; Tetradecenoate (n-C14:1); Uracil.

Boundary reactions, cytosol, leaves the system: 4-Hydroxy-benzyl alcohol; 5'-deoxyribose; Bis-molybdopterin guanine dinucleotide; Lipoate (protein bound); Siroheme.